# RNA biosynthesis > transcriptional regulation > transcription factor (GeBP)

Organism: Manihot esculenta
Source: MapMan bin assignment (MapMan store resource 540)

Genes assigned to this bin (7):
- LOC110604438 (probable transcription factor At1g11510)
- LOC110619834 (GLABROUS1 enhancer-binding protein-like)
- LOC110603669 (GLABROUS1 enhancer-binding protein-like)
- LOC110628628 (STOREKEEPER protein)
- LOC110615972 (probable transcription factor At5g28040)
- LOC110622797 (probable transcription factor At3g04930)
- manes.17g030200

Identifier: 15.5.28
Parent bin: RNA biosynthesis > transcriptional regulation
